A KEGG organism pathway
Organism: Cohnella candida (Prokaryotes > Bacteria > Bacilli > Cohnella)
Projected from a reference pathway through KEGG orthologs, so not all of it need apply to this organism.

Reaction sequence 1
(1) D-Fructose 6-phosphate => D-Glucosamine 6-phosphate. L-Glutamine + D-Fructose 6-phosphate <=> L-Glutamate + D-Glucosamine 6-phosphate (R00768, EC 2.6.1.16). Catalysed by glutamine---fructose-6-phosphate transaminase (isomerizing): EAV92_06225, glmS (EAV92_16295).
(2) D-Glucosamine 6-phosphate <=> alpha-D-Glucosamine 1-phosphate. alpha-D-Glucosamine 1-phosphate <=> D-Glucosamine 6-phosphate (R02060, EC 5.4.2.10). Catalysed by phosphoglucosamine mutase: EAV92_16305.
(3) alpha-D-Glucosamine 1-phosphate => N-Acetyl-alpha-D-glucosamine 1-phosphate. Acetyl-CoA + alpha-D-Glucosamine 1-phosphate <=> CoA + N-Acetyl-alpha-D-glucosamine 1-phosphate (R05332, EC 2.3.1.157). Catalysed by bifunctional UDP-N-acetylglucosamine pyrophosphorylase / glucosamine-1-phosphate N-acetyltransferase: glmU (EAV92_19750).
(4) N-Acetyl-alpha-D-glucosamine 1-phosphate => UDP-N-acetyl-alpha-D-glucosamine. UTP + N-Acetyl-alpha-D-glucosamine 1-phosphate <=> Diphosphate + UDP-N-acetyl-alpha-D-glucosamine (R00416, EC 2.7.7.23). Catalysed by bifunctional UDP-N-acetylglucosamine pyrophosphorylase / glucosamine-1-phosphate N-acetyltransferase: glmU.
(5) UDP-N-acetyl-alpha-D-glucosamine => UDP-N-acetyl-3-(1-carboxyvinyl)-D-glucosamine. Phosphoenolpyruvate + UDP-N-acetyl-alpha-D-glucosamine <=> UDP-N-acetyl-3-(1-carboxyvinyl)-D-glucosamine + Orthophosphate (R00660, EC 2.5.1.7). Catalysed by UDP-N-acetylglucosamine 1-carboxyvinyltransferase: murA (EAV92_03995), murA (EAV92_17465), EAV92_20365.
(6) UDP-N-acetyl-3-(1-carboxyvinyl)-D-glucosamine => UDP-N-acetylmuramate. UDP-N-acetylmuramate + NAD+ <=> UDP-N-acetyl-3-(1-carboxyvinyl)-D-glucosamine + NADH + H+ (R03191, EC 1.3.1.98). Catalysed by UDP-N-acetylmuramate dehydrogenase: murB (EAV92_03990). Alternatively: UDP-N-acetylmuramate + NADP+ <=> UDP-N-acetyl-3-(1-carboxyvinyl)-D-glucosamine + NADPH + H+ (R03192, EC 1.3.1.98). Catalysed by UDP-N-acetylmuramate dehydrogenase: murB.

Reaction sequence 2
(1) alpha-D-Glucose => alpha-D-Glucose 6-phosphate. ATP + alpha-D-Glucose <=> ADP + alpha-D-Glucose 6-phosphate (R01786, EC 2.7.1.2). Catalysed by glucokinase: EAV92_06210, EAV92_10355, EAV92_20590, EAV92_23590.
(2) alpha-D-Glucose 6-phosphate <=> D-Glucose 1-phosphate. D-Glucose 1-phosphate <=> alpha-D-Glucose 6-phosphate (R00959, EC 5.4.2.2). Catalysed by phosphoglucomutase: EAV92_17405.
(3) D-Glucose 1-phosphate <=> UDP-glucose. UTP + D-Glucose 1-phosphate <=> Diphosphate + UDP-glucose (R00289, EC 2.7.7.9). Catalysed by UTP--glucose-1-phosphate uridylyltransferase: galU (EAV92_01865), galU (EAV92_15365), galU (EAV92_16900).

Reaction sequence 3
(1) alpha-D-Galactose => alpha-D-Galactose 1-phosphate. ATP + alpha-D-Galactose <=> ADP + alpha-D-Galactose 1-phosphate (R01092, EC 2.7.1.6). Catalysed by galactokinase: EAV92_00715.
(2) alpha-D-Galactose 1-phosphate <=> UDP-alpha-D-galactose. UDP-glucose + alpha-D-Galactose 1-phosphate <=> D-Glucose 1-phosphate + UDP-alpha-D-galactose (R00955, EC 2.7.7.12). Catalysed by UDPglucose--hexose-1-phosphate uridylyltransferase: EAV92_00725.

Reaction sequence 4
(1) UDP-glucose => UDP-glucuronate. UDP-glucose + H2O + 2 NAD+ <=> UDP-glucuronate + 2 NADH + 2 H+ (R00286, EC 1.1.1.22). Catalysed by UDPglucose 6-dehydrogenase: EAV92_01860, EAV92_15435, EAV92_23925.
(2) UDP-glucuronate <=> UDP-D-galacturonate (R01385, EC 5.1.3.6). Catalysed by UDP-glucuronate 4-epimerase: EAV92_23920.

Reaction sequence 5 (genes listed for only part of it)
(1) D-Fructose 6-phosphate <=> D-Mannose 6-phosphate. D-Mannose 6-phosphate <=> D-Fructose 6-phosphate (R00772, EC 5.3.1.8). Catalysed by mannose-6-phosphate isomerase: EAV92_14305.
(2) D-Mannose 6-phosphate <=> D-Mannose 1-phosphate. Reaction R01818. No gene is listed for this step.
(3) D-Mannose 1-phosphate <=> GDP-mannose. GTP + D-Mannose 1-phosphate <=> Diphosphate + GDP-mannose (R00885, EC 2.7.7.13). Catalysed by mannose-1-phosphate guanylyltransferase: EAV92_00610; mannose-1-phosphate guanylyltransferase: EAV92_15335.

Further reactions
* 1,6-Anhydro-N-acetyl-beta-muramate => N-Acetylmuramic acid 6-phosphate. ATP + 1,6-Anhydro-N-acetyl-beta-muramate + H2O <=> ADP + N-Acetylmuramic acid 6-phosphate (R12755, EC 2.7.1.170). Catalysed by anhydro-N-acetylmuramic acid kinase: EAV92_08665.
* UDP-glucuronate => UDP-D-xylose. UDP-glucuronate <=> UDP-D-xylose + CO2 (R01384, EC 4.1.1.35). Catalysed by UDP-glucuronate decarboxylase: EAV92_01870.
* UDP-glucose <=> UDP-alpha-D-galactose (R00291, EC 5.1.3.2). Catalysed by UDP-glucose 4-epimerase: galE (EAV92_00720), EAV92_01525, EAV92_17310.
* D-Glucosamine 6-phosphate => D-Fructose 6-phosphate. D-Glucosamine 6-phosphate + H2O <=> D-Fructose 6-phosphate + Ammonia (R00765, EC 3.5.99.6). Catalysed by glucosamine-6-phosphate deaminase: nagB (EAV92_00480).
* UDP-N-acetyl-alpha-D-glucosamine <=> UDP-N-acetyl-D-mannosamine (R00420, EC 5.1.3.14). Catalysed by UDP-N-acetylglucosamine 2-epimerase (non-hydrolysing): EAV92_17640.
* Chitin => N-Acetyl-D-glucosamine. Chitin + H2O <=> N-Acetyl-D-glucosamine + Chitin (R01206, EC 3.2.1.14). Catalysed by chitinase: EAV92_07365, EAV92_18215, EAV92_23115.
* N-Acetyl-D-mannosamine 6-phosphate <=> N-Acetyl-D-glucosamine 6-phosphate. N-Acetyl-D-glucosamine 6-phosphate <=> N-Acetyl-D-mannosamine 6-phosphate (R02087, EC 5.1.3.9). Catalysed by N-acylglucosamine-6-phosphate 2-epimerase: EAV92_10320.
* N-Acetyl-D-glucosamine 6-phosphate => D-Glucosamine 6-phosphate. N-Acetyl-D-glucosamine 6-phosphate + H2O <=> D-Glucosamine 6-phosphate + Acetate (R02059, EC 3.5.1.25). Catalysed by N-acetylglucosamine-6-phosphate deacetylase: nagA (EAV92_00475).
* Chitin => Chitobiose. Chitin + H2O <=> Chitobiose + Chitin (R02334, EC 3.2.1.14). Catalysed by chitinase: EAV92_07365, EAV92_18215, EAV92_23115.
* Chitobiose => N-Acetyl-D-glucosamine. Chitobiose + H2O <=> 2 N-Acetyl-D-glucosamine (R00022, EC 3.2.1.52). Catalysed by beta-N-acetylhexosaminidase: EAV92_03125, EAV92_04135; hexosaminidase: EAV92_06240.
* N-Acetylmuramic acid 6-phosphate <=> N-Acetyl-D-glucosamine 6-phosphate. (R)-Lactate + N-Acetyl-D-glucosamine 6-phosphate <=> N-Acetylmuramic acid 6-phosphate + H2O (R08555, EC 4.2.1.126). Catalysed by N-acetylmuramic acid 6-phosphate etherase: murQ (EAV92_08685).
* alpha-D-Glucose 6-phosphate <=> beta-D-Fructose 6-phosphate (R02740, EC 5.3.1.9). Catalysed by glucose-6-phosphate isomerase: EAV92_14400.
* alpha-D-Glucose 6-phosphate <=> D-Fructose 6-phosphate (R13199, EC 5.3.1.9). Catalysed by glucose-6-phosphate isomerase: EAV92_14400.
* D-Glucose 1-phosphate <=> ADP-glucose. ATP + D-Glucose 1-phosphate <=> Diphosphate + ADP-glucose (R00948, EC 2.7.7.27). Catalysed by glucose-1-phosphate adenylyltransferase: glgD (EAV92_10065), EAV92_10070.
* D-Glucose 1-phosphate => dTDP-glucose. dTTP + D-Glucose 1-phosphate <=> Diphosphate + dTDP-glucose (R02328, EC 2.7.7.24). Catalysed by glucose-1-phosphate thymidylyltransferase: EAV92_01825, EAV92_17260.
* 1,4-beta-D-Xylan => D-Xylose. D-Xylose + 1,4-beta-D-Xylan <=> 1,4-beta-D-Xylan + H2O (R01433, EC 3.2.1.37). Catalysed by xylan 1,4-beta-xylosidase: EAV92_02520; xylan 1,4-beta-xylosidase: EAV92_23280.
* Arabinan => L-Arabinose. Arabinan + H2O <=> Arabinan + L-Arabinose (R01762, EC 3.2.1.55). Catalysed by alpha-L-arabinofuranosidase: EAV92_14605, EAV92_23645.
* D-Fructose => D-Fructose 6-phosphate. ATP + D-Fructose <=> ADP + D-Fructose 6-phosphate (R00760, EC 2.7.1.4). Catalysed by fructokinase: EAV92_14755, EAV92_15945, EAV92_22895, EAV92_23330.
* D-Glucose => alpha-D-Glucose 6-phosphate. Protein N(pi)-phospho-L-histidine + D-Glucose <=> Protein histidine + alpha-D-Glucose 6-phosphate (R02738, EC 2.7.1.199). Catalysed by glucose PTS system EIICBA or EIICB component: EAV92_04320.

This pathway is Amino sugar and nucleotide sugar metabolism - Cohnella candida.
KEGG pathway coh00520
Class: Metabolism > Glycan biosynthesis and metabolism

Modules complete in this genome
* UDP-Glc biosynthesis, Glc => UDP-Glc (M00549)
* UDP-Gal biosynthesis, Gal => UDP-Gal (M00554)
* UDP-GlcNAc biosynthesis, prokaryotes, Fru-6P => UDP-GlcNAc (M00909)
* UDP-MurNAc biosynthesis, Fru-6P => UDP-MurNAc (M00995)
* UDP-GlcA/GalA biosynthesis, UDP-Glc => UDP-GlcA => UDP-GalA (M00999)
